Path2Models BMID000000141488: Valine, leucine and isoleucine degradation
Organism: Brucella ovis (strain ATCC 25840 / 63/290 / NCTC 10512)
35 reactions and 38 genes.
The model assigns no subsystems; reactions are grouped by the KEGG pathway of their KEGG reaction, so a group may be only a fragment of its pathway. Arrows are two-way because the pipeline did not curate directions.

reaction | equation | compartment | EC | gene rule | PMID
Acetyl-CoA:acetyl-CoA C-acetyltransferase | CoA + acetoacetyl-CoA(4-) ⇌ 2 acetyl-CoA(4-) | intracellular | 2.3.1.16, 2.3.1.9 | BOV_RS08380 [BOV_1707] or BOV_RS12335 [BOV_A0392] or BOV_RS14110 [BOV_A0745] | -
(S)-3-hydroxy-3-methylglutaryl-CoA acetoacetate-lyase (acetyl-CoA-forming) | acetoacetate + acetyl-CoA(4-) ⇌ (3S)-3-hydroxy-3-methylglutaryl-CoA(5-) | intracellular | 4.1.3.4 | BOV_RS00075 [BOV_0014] or MetaCyc_GH2V_14_MONOMER | -
(S)-3-Hydroxy-3-methylglutaryl-CoA hydro-lyase (trans-3-methylglutaconyl-CoA-forming) | H2O + 3-methylglutaconyl-CoA ⇌ (3S)-3-hydroxy-3-methylglutaryl-CoA(5-) | intracellular | 4.2.1.18 | BOV_RS00070 [BOV_0013] | -
acetyl-CoA:propanoyl-CoA 2-C-acetyltransferase | CoA + 2-methylacetoacetyl-CoA(4-) ⇌ acetyl-CoA(4-) + propionyl-CoA(4-) | intracellular | 2.3.1.16, 2.3.1.9 | pcaF [BOV_A0598] | -
Propanoyl-CoA:carbon-dioxide ligase (ADP-forming) | H(+) + (S)-methylmalonyl-CoA(5-) + ADP + phosphate ⇌ ATP + bicarbonate + propionyl-CoA(4-) | intracellular | 6.4.1.3 | BOV_RS05710 [BOV_1149] | -
3-Methylcrotonoyl-CoA:carbon-dioxide ligase (ADP-forming) | H(+) + ADP + phosphate + 3-methylglutaconyl-CoA ⇌ ATP + 3-methylbut-2-enoyl-CoA + bicarbonate | intracellular | 6.4.1.4 | BOV_RS00080 [BOV_0015] or BOV_RS00085 [BOV_0016] | -
3-Hydroxyisopentyl-CoA hydro-lyase | H2O + 3-methylbut-2-enoyl-CoA ⇌ 3-hydroxyisovaleryl-CoA | intracellular | 4.2.1.17 | BOV_RS10315 [BOV_2097] or BOV_RS14105 [BOV_A0744] | -
3-methylbutanoyl-CoA:(acceptor) 2,3-oxidoreductase | H(+) + isovaleryl-CoA + FAD ⇌ H(+) + FADH2 + 3-methylbut-2-enoyl-CoA | intracellular | 1.3.8.4, 1.3.8.7, 1.3.99.10, 1.3.99.3 | BOV_RS00090 [BOV_0017] or BOV_RS02120 [BOV_0420] | -
(S)-Methylmalonate semialdehyde:NAD+ oxidoreductase (CoA-propanoylating) | CoA + NAD(+) + (S)-methylmalonate semialdehyde ⇌ NADH(2-) + CO(2) + propionyl-CoA(4-) | intracellular | 1.2.1.27 | BOV_RS08660 [BOV_1765] | -
R07603 | 2 H(+) + (S)-3-methyl-2-oxovalerate + Thiamine diphosphate ⇌ CO(2) + 2-Methyl-1-hydroxybutyl-TPP | intracellular | 1.2.4.4 | BOV_RS10495 [BOV_A0029] or BOV_RS12655 [BOV_A0455] or BOV_RS12660 [BOV_A0456] or lpdA [BOV_1084] or lpdA [BOV_1847] or BOV_RS12665 [BOV_A0457] or lpdA [BOV_A0459] | -
R07604 | H(+) + [Dihydrolipoyllysine-residue (2-methylpropanoyl)transferase] S-(2-methylbutanoyl)dihydrolipoyllysine + Thiamine diphosphate ⇌ 2-Methyl-1-hydroxybutyl-TPP + Enzyme N6-(lipoyl)lysine | intracellular | 1.2.4.4 | BOV_RS10495 [BOV_A0029] or BOV_RS12655 [BOV_A0455] or BOV_RS12660 [BOV_A0456] or lpdA [BOV_1084] or lpdA [BOV_1847] or BOV_RS12665 [BOV_A0457] or lpdA [BOV_A0459] | -
enzyme N6-(dihydrolipoyl)lysine:NAD+ oxidoreductase | H(+) + NADH(2-) + Enzyme N6-(lipoyl)lysine ⇌ dihydrolipoylprotein + NAD(+) | intracellular | 1.8.1.4 | lpdA [BOV_1084] or lpdA [BOV_1847] or lpdA [BOV_A0459] or odhB [BOV_1851] or BOV_RS09090 [BOV_1852] or BOV_RS10495 [BOV_A0029] or BOV_RS12655 [BOV_A0455] or BOV_RS12660 [BOV_A0456] or BOV_RS12665 [BOV_A0457] or BOV_RS05395 [BOV_1085] or BOV_RS05400 [BOV_1086] or pdhA [BOV_1087] | -
(S)-2-methylbutanoyl-CoA:enzyme N6-(dihydrolipoyl)lysine S-(2-methylbutanoyl)transferase | dihydrolipoylprotein + 2-methylbutanoyl-CoA ⇌ CoA + [Dihydrolipoyllysine-residue (2-methylpropanoyl)transferase] S-(2-methylbutanoyl)dihydrolipoyllysine | intracellular | 2.3.1.168 | BOV_RS12665 [BOV_A0457] or lpdA [BOV_1084] or lpdA [BOV_1847] or BOV_RS10495 [BOV_A0029] or BOV_RS12655 [BOV_A0455] or BOV_RS12660 [BOV_A0456] or lpdA [BOV_A0459] | -
2-methylpropanoyl-CoA:enzyme N6-(dihydrolipoyl)lysine S-(2-methylpropanoyl)transferase | dihydrolipoylprotein + isobutyryl-CoA ⇌ CoA + [Dihydrolipoyllysine-residue (2-methylpropanoyl)transferase] S-(2-methylpropanoyl)dihydrolipoyllysine | intracellular | 2.3.1.168 | BOV_RS12665 [BOV_A0457] | -
R07600 | H(+) + [Dihydrolipoyllysine-residue (2-methylpropanoyl)transferase] S-(2-methylpropanoyl)dihydrolipoyllysine + Thiamine diphosphate ⇌ 2-Methyl-1-hydroxypropyl-TPP + Enzyme N6-(lipoyl)lysine | intracellular | 1.2.4.4 | BOV_RS10495 [BOV_A0029] or BOV_RS12655 [BOV_A0455] or BOV_RS12660 [BOV_A0456] | -
R07599 | 2 H(+) + 3-methyl-2-oxobutanoate + Thiamine diphosphate ⇌ CO(2) + 2-Methyl-1-hydroxypropyl-TPP | intracellular | 1.2.4.4 | BOV_RS10495 [BOV_A0029] or BOV_RS12655 [BOV_A0455] or BOV_RS12660 [BOV_A0456] | -
R07601 | 2 H(+) + 4-methyl-2-oxopentanoate + Thiamine diphosphate ⇌ CO(2) + 3-Methyl-1-hydroxybutyl-TPP | intracellular | 1.2.4.4 | BOV_RS10495 [BOV_A0029] or BOV_RS12655 [BOV_A0455] or BOV_RS12660 [BOV_A0456] | -
R07602 | H(+) + [Dihydrolipoyllysine-residue (2-methylpropanoyl)transferase] S-(3-methylbutanoyl)dihydrolipoyllysine + Thiamine diphosphate ⇌ 3-Methyl-1-hydroxybutyl-TPP + Enzyme N6-(lipoyl)lysine | intracellular | 1.2.4.4 | BOV_RS10495 [BOV_A0029] or BOV_RS12655 [BOV_A0455] or BOV_RS12660 [BOV_A0456] | -
3-methylbutanoyl-CoA:enzyme N6-(dihydrolipoyl)lysine S-(3-methylbutanoyl)transferase | dihydrolipoylprotein + isovaleryl-CoA ⇌ CoA + [Dihydrolipoyllysine-residue (2-methylpropanoyl)transferase] S-(3-methylbutanoyl)dihydrolipoyllysine | intracellular | 2.3.1.168 | BOV_RS12665 [BOV_A0457] | -
3-Hydroxy-2-methylpropanoate:NAD+ oxidoreductase | 3-hydroxy-2-isobutyrate + NAD(+) ⇌ H(+) + NADH(2-) + (S)-methylmalonate semialdehyde | intracellular | 1.1.1.31, 1.1.1.35 | BOV_RS14105 [BOV_A0744] or BOV_RS04680 [BOV_0943] or mmsB [BOV_1276] or MetaCyc_GH2V_2229_MONOMER or MetaCyc_GH2V_1275_MONOMER | -
(S)-Methylmalonate semialdehyde:NAD+ oxidoreductase | H2O + NAD(+) + (S)-methylmalonate semialdehyde ⇌ 2 H(+) + NADH(2-) + methylmalonate(2-) | intracellular | 1.2.1.3 | adh [BOV_0194] or BOV_RS00985 [BOV_0201] or BOV_RS13540 [BOV_A0631] or amaB [BOV_A0851] or BOV_RS15205 [BOV_A0956] | -
(2S,3S)-3-hydroxy-2-methylbutanoyl-CoA:NAD+ oxidoreductase | H(+) + NADH(2-) + 2-methylacetoacetyl-CoA(4-) ⇌ (2S,3S)-3-hydroxy-2-methylbutanoyl-CoA(4-) + NAD(+) | intracellular | 1.1.1.178, 1.1.1.35 | BOV_RS14105 [BOV_A0744] | -
(2S,3S)-3-Hydroxy-2-methylbutanoyl-CoA hydro-liase | H2O + 2-methylbut-2-enoyl-CoA ⇌ (2S,3S)-3-hydroxy-2-methylbutanoyl-CoA(4-) | intracellular | 4.2.1.17 | BOV_RS10315 [BOV_2097] or BOV_RS14105 [BOV_A0744] | -
L-leucine:NAD+ oxidoreductase (deaminating) | H(+) + NADH(2-) + NH4(+) + 4-methyl-2-oxopentanoate ⇌ L-leucine zwitterion + H2O + NAD(+) | intracellular | 1.4.1.9 | BOV_RS13520 [BOV_A0626] | -
L-Leucine:2-oxoglutarate aminotransferase | 4-methyl-2-oxopentanoate + L-glutamate ⇌ L-leucine zwitterion + 2-oxoglutarate | intracellular | 2.6.1.42, 2.6.1.6, 2.6.1.67 | BOV_RS13520 [BOV_A0626] | -
L-Valine:2-oxoglutarate aminotransferase | 3-methyl-2-oxobutanoate + L-glutamate ⇌ L-valine zwitterion + 2-oxoglutarate | intracellular | 2.6.1.42, 2.6.1.6 | BOV_RS13520 [BOV_A0626] or MetaCyc_GH2V_2720_MONOMER | -
L-Isoleucine:2-oxoglutarate aminotransferase | 2-oxoglutarate + L-isoleucine zwitterion ⇌ (S)-3-methyl-2-oxovalerate + L-glutamate | intracellular | 2.6.1.42, 2.6.1.67 | BOV_RS13520 [BOV_A0626] or MetaCyc_GH2V_2720_MONOMER | -
L-Isoleucine:oxygen oxidoreductase (deaminating) | H2O + L-isoleucine zwitterion + dioxygen ⇌ NH4(+) + hydrogen peroxide + (S)-3-methyl-2-oxovalerate | intracellular | 1.4.3.2 | BOV_RS13520 [BOV_A0626] | -
L-Valine:NAD+ oxidoreductase(deaminating) | H(+) + NADH(2-) + NH4(+) + 3-methyl-2-oxobutanoate ⇌ L-valine zwitterion + H2O + NAD(+) | intracellular | 1.4.1.23, 1.4.1.9 | BOV_RS13520 [BOV_A0626] | -
L-3-amino-isobutanoate:2-oxoglutarate aminotransferase | 2-oxoglutarate + (S)-3-aminoisobutyric acid zwitterion ⇌ L-glutamate + (S)-methylmalonate semialdehyde | intracellular | 2.6.1.22 | - | -
L-Alanine:3-oxopropanoate aminotransferase | L-alanine zwitterion + (S)-methylmalonate semialdehyde ⇌ (S)-3-aminoisobutyric acid zwitterion + pyruvate | intracellular | 2.6.1.18 | BOV_RS14745 [BOV_A0868] | -
Methylmalonyl-CoA epimerase | (R)-methylmalonyl-CoA(5-) ⇌ (S)-methylmalonyl-CoA(5-) | intracellular | 5.1.99.1 | mce [BOV_0813] | -
(S)-3-Hydroxyisobutyryl-CoA hydro-lyase | H2O + methacrylyl-CoA ⇌ (S)-3-hydroxyisobutyryl-CoA | intracellular | 4.2.1.17 | BOV_RS10315 [BOV_2097] or BOV_RS14105 [BOV_A0744] | -
2-methylpropanoyl-CoA:(acceptor) 2,3-oxidoreductase | AH2 + methacrylyl-CoA ⇌ isobutyryl-CoA + an oxidized electron acceptor | intracellular | 1.3.8.1, 1.3.8.7, 1.3.99.-, 1.3.99.12 | BOV_RS02120 [BOV_0420] | -
(S)-2-methylbutanoyl-CoA:acceptor 2,3-oxidoreductase | AH2 + 2-methylbut-2-enoyl-CoA ⇌ 2-methylbutanoyl-CoA + an oxidized electron acceptor | intracellular | 1.3.8.1, 1.3.8.7, 1.3.99.12, 1.3.99.2, 1.3.99.3 | BOV_RS02120 [BOV_0420] | -